Lipopolysaccharide Biosynthesis / Recycling in Halomonas cupida DSM 4740
Subsystem of EMBL GEMs Halomonas cupida DSM 4740, a genome-scale metabolic model of Halomonas cupida DSM 4740. It holds 39 reactions and 25 genes.
The model file names no subsystems; reactions are grouped by the subsystem or pathway that their identifiers have in BiGG, VMH, KEGG or MetaCyc, so a group may be only a fragment of its pathway.

1. 3-deoxy -D-manno-octulosonic -acid 8-phosphate synthase (KDOPS), EC 2.5.1.55
   D-Arabinose 5-phosphate + H2O + Phosphoenolpyruvate → 3-Deoxy-D-manno-octulosonate 8-phosphate + Phosphate  (cytosol)
   Genes: WP_073437125.1

2. 3-deoxy-manno-octulosonate-8-phosphatase (KDOPP), EC 3.1.3.45
   H2O + 3-Deoxy-D-manno-octulosonate 8-phosphate → 3-Deoxy-D-manno-2-octulosonate + Phosphate  (cytosol)
   Genes: WP_073433238.1

3. 3-deoxy-manno-octulosonate cytidylyltransferase (KDOCT2), EC 2.7.7.38
   CTP + 3-Deoxy-D-manno-2-octulosonate → CMP-3-deoxy-D-manno-octulosonate + Diphosphate  (cytosol)
   Genes: WP_073433285.1

4. 3-deoxy-D-manno-octulosonic acid transferase (MOAT), EC 2.4.99.12
   CMP-3-deoxy-D-manno-octulosonate + 2,3,2'3'-Tetrakis(beta-hydroxymyristoyl)-D-glucosaminyl-1,6-beta-D-glucosamine 1,4'-bisphosphate → CMP + H+ + KDO-lipid IV(A)  (cytosol)
   Genes: WP_073435396.1

5. 3-deoxy-D-manno-octulosonic acid transferase (MOAT2), EC 2.4.99.13
   CMP-3-deoxy-D-manno-octulosonate + KDO-lipid IV(A) → CMP + H+ + KDO(2)-lipid IV(A)  (cytosol)
   Genes: WP_073435396.1

6. Endotoxin Synthesis (lauroyl transferase) (EDTXS1), EC 2.3.1.241
   Dodecanoyl-ACP (n-C12:0ACP) + KDO(2)-lipid IV(A) → Acyl carrier protein + KDO(2)-lipid IV(A) with laurate  (cytosol)
   Genes: WP_073434920.1

7. UDP-N-acetylglucosamine acyltransferase (UAGAAT), EC 2.3.1.129
   (R)-3-Hydroxytetradecanoyl-[acyl-carrier protein] + UDP-N-acetyl-D-glucosamine ⇌ Acyl carrier protein + UDP-3-O-(3-hydroxytetradecanoyl)-N-acetylglucosamine  (cytosol)
   Genes: WP_073437051.1 or (WP_008956801.1 and WP_073437051.1)

8. UDP-3-O-acetylglucosamine deacetylase (UHGADA), EC 3.5.1.108
   H2O + UDP-3-O-(3-hydroxytetradecanoyl)-N-acetylglucosamine → Acetate + UDP-3-O-(3-hydroxytetradecanoyl)-D-glucosamine  (cytosol)
   Genes: WP_073433274.1

9. UDP-3-O-(3-hydroxymyristoyl)glucosamine acyltransferase (U23GAAT), EC 2.3.1.191
   (R)-3-Hydroxytetradecanoyl-[acyl-carrier protein] + UDP-3-O-(3-hydroxytetradecanoyl)-D-glucosamine → Acyl carrier protein + H+ + UDP-2,3-bis(3-hydroxytetradecanoyl)glucosamine  (cytosol)
   Genes: WP_073437049.1

10. Lipid A disaccaride synthase (LPADSS), EC 2.4.1.182
   2,3-Bis(3-hydroxytetradecanoyl)-beta-D-glucosaminyl 1-phosphate + UDP-2,3-bis(3-hydroxytetradecanoyl)glucosamine → H+ + Lipid A Disaccharide + UDP  (cytosol)
   Genes: WP_073437052.1

11. Tetraacyldisaccharide 4'kinase (TDSK), EC 2.7.1.130
   ATP + Lipid A Disaccharide → ADP + H+ + 2,3,2'3'-Tetrakis(beta-hydroxymyristoyl)-D-glucosaminyl-1,6-beta-D-glucosamine 1,4'-bisphosphate  (cytosol)
   Genes: WP_073433283.1

12. UDP-sugar hydrolase (USHD), EC 3.6.1.54
   H2O + UDP-2,3-bis(3-hydroxytetradecanoyl)glucosamine → 2 H+ + 2,3-Bis(3-hydroxytetradecanoyl)-beta-D-glucosaminyl 1-phosphate + UMP  (cytosol)
   Genes: WP_073436196.1 or WP_073437352.1

13. Endotoxin Synthesis (myristoyl transferase) (EDTXS2), EC 2.3.1.243
   KDO(2)-lipid IV(A) with laurate + Myristoyl-ACP (n-C14:0ACP) → Acyl carrier protein + KDO(2)-lipid (A)  (cytosol)

14. Heptosyltransferase I (LPS core synthesis) (HEPT1), EC 2.4
   ADP-L-glycero-D-manno-heptose + KDO(2)-lipid (A) → ADP + H+ + Heptosyl-kdo2-lipidA  (cytosol)

15. Heptosyltransferase II (LPS core synthesis) (HEPT2), EC 2
   ADP-L-glycero-D-manno-heptose + Heptosyl-kdo2-lipidA → ADP + H+ + Heptosyl-heptosyl-kdo2-lipidA  (cytosol)
   Genes: WP_073435394.1 or WP_084541898.1

16. LPS heptose kinase I (LPS core synthesis) (HEPK1)
   ATP + Heptosyl-heptosyl-kdo2-lipidA → ADP + H+ + Phospho-heptosyl-heptosyl-kdo2-lipidA  (cytosol)

17. Heptosyltransferase III (LPS core synthesis) (HEPT3)
   ADP-L-glycero-D-manno-heptose + Phospho-heptosyl-heptosyl-kdo2-lipidA → ADP + H+ + Heptosyl-phospho-heptosyl-heptosyl-kdo2-lipidA  (cytosol)

18. LPS heptose kinase II (LPS core synthesis) (HEPK2)
   ATP + Heptosyl-phospho-heptosyl-heptosyl-kdo2-lipidA → ADP + H+ + Phospho-heptosyl-phospho-heptosyl-heptosyl-kdo2-lipidA  (cytosol)

19. 3-deoxy-D-manno-octulosonic acid transferase III (LPS core biosynthesis) (MOAT3C)
   CMP-3-deoxy-D-manno-octulosonate + Phospho-heptosyl-phospho-heptosyl-heptosyl-kdo2-lipidA → CMP + H+ + Kdo-phospho-heptosyl-phospho-heptosyl-heptosyl-kdo2-lipidA  (cytosol)
   Genes: WP_073436920.1

20. Rhamnosyltransferase I (LPS core biosynthesis) (RHAT1)
   DTDP-L-rhamnose + Kdo-phospho-heptosyl-phospho-heptosyl-heptosyl-kdo2-lipidA → DTDP + H+ + Inner core oligosaccharide lipid A (E coli)  (cytosol)

21. Glucosyltransferase I (LPS core synthesis) (GLCTR1)
   Inner core oligosaccharide lipid A (E coli) + UDPglucose → Glucosyl-inner core oligosaccharide lipid A + H+ + UDP  (cytosol)

22. Galactosyltransferase I (LPS core synthesis) (GALT1)
   Glucosyl-inner core oligosaccharide lipid A + UDPglucose → Galactosyl-glucosyl-inner core oligosaccharide lipid A + H+ + UDP  (cytosol)
   Genes: WP_073436926.1 or WP_073436928.1

23. Glucosyltransferase II (LPS core synthesis) (GLCTR2)
   Galactosyl-glucosyl-inner core oligosaccharide lipid A + UDPglucose → Glucosyl-galactosyl-glucosyl-inner core oligosaccharide lipid A + H+ + UDP  (cytosol)

24. Glucosyltransferase III (LPS core synthesis) (GLCTR3)
   Glucosyl-galactosyl-glucosyl-inner core oligosaccharide lipid A + UDPglucose → Glucosyl-glucosyl-galactosyl-glucosyl-inner core oligosaccharide lipid A + H+ + UDP  (cytosol)

25. Heptosyltransferase IV (LPS core synthesis) (HEPT4), EC 2.4.1.56
   ADP-L-glycero-D-manno-heptose + Glucosyl-glucosyl-galactosyl-glucosyl-inner core oligosaccharide lipid A → ADP + Core oligosaccharide lipid A + H+  (cytosol)

26. Core oligosaccharide lipid A transport via ABC system (periplasm) (COLIPAabcpp)
   ATP [cytosol] + Core oligosaccharide lipid A [cytosol] + H2O [cytosol] → ADP [cytosol] + H+ [cytosol] + Phosphate [cytosol] + Core oligosaccharide lipid A [periplasm]
   Genes: WP_073434134.1

27. Core oligosaccharide lipid A transport via vector (periplasm to extracellular) (COLIPAtex)
   Core oligosaccharide lipid A [periplasm] → Core oligosaccharide lipid A [extracellular space]

28. Lipid A transport via ABC system (periplasm) (LIPAabcpp)
   ATP [cytosol] + H2O [cytosol] + KDO(2)-lipid (A) [cytosol] → ADP [cytosol] + H+ [cytosol] + Phosphate [cytosol] + KDO(2)-lipid (A) [periplasm]
   Genes: WP_073434134.1

29. Phosphoethanolamine transferase (c-C16:1) (PETNT161pp)
   KDO(2)-lipid (A) + Phosphatidylethanolamine (dihexadec-9enoyl, n-C16:1) → 1,2-Diacyl-sn-glycerol (dihexadec-9-enoyl, n-C16:1) + Phosphoethanolamine KDO(2)-lipid (A)  (periplasm)
   Genes: WP_073434310.1

30. Phosphoethanolamine lipid A transport via vector (periplasm to extracellular) (ENLIPAtex)
   Phosphoethanolamine KDO(2)-lipid (A) [periplasm] → Phosphoethanolamine KDO(2)-lipid (A) [extracellular space]

31. Endotoxin Synthesis (palmitoleoyl ACP) (EDTXS3)
   Cis-hexadec-9-enoyl-[acyl-carrier protein] (n-C16:1) + KDO(2)-lipid IV(A) → Acyl carrier protein + KDO(2)-lipid IV(A) with palmitoleoyl  (cytosol)
   Genes: WP_073434920.1

32. Endotoxin Synthesis (myristoyl transferase) (EDTXS4)
   KDO(2)-lipid IV(A) with palmitoleoyl + Myristoyl-ACP (n-C14:0ACP) → Acyl carrier protein + Cold adapted KDO(2)-lipid (A)  (cytosol)

33. Lipid (cold) A transport via ABC system (periplasm) (LIPACabcpp)
   ATP [cytosol] + H2O [cytosol] + Cold adapted KDO(2)-lipid (A) [cytosol] → ADP [cytosol] + H+ [cytosol] + Phosphate [cytosol] + Cold adapted KDO(2)-lipid (A) [periplasm]
   Genes: WP_073434134.1

34. Cold lipid A transport via vector (periplasm to extracellular) (CLIPAtex)
   Cold adapted KDO(2)-lipid (A) [periplasm] → Cold adapted KDO(2)-lipid (A) [extracellular space]

35. Sedoheptulose 7-phosphate isomerase (S7PI), EC 5.3.1.28
   Sedoheptulose 7-phosphate → D-Glycero-D-manno-heptose 7-phosphate  (cytosol)
   Genes: WP_073433743.1 or WP_073433825.1

36. D-glycero-D-manno-heptose 7-phosphate kinase (GMHEPK)
   ATP + D-Glycero-D-manno-heptose 7-phosphate → ADP + D-Glycero-D-manno-heptose 1,7-bisphosphate + H+  (cytosol)
   Genes: WP_073435395.1 or WP_073436427.1

37. D-glycero-D-manno-heptose 1,7-bisphosphate phosphatase (GMHEPPA)
   D-Glycero-D-manno-heptose 1,7-bisphosphate + H2O → D-Glycero-D-manno-heptose 1-phosphate + Phosphate  (cytosol)

38. D-glycero-D-manno-hepose 1-phosphate adenyltransferase (GMHEPAT), EC 2.7.7.70
   ATP + D-Glycero-D-manno-heptose 1-phosphate + H+ → ADP-D-glycero-D-manno-heptose + Diphosphate  (cytosol)
   Genes: WP_073435395.1 or WP_073436427.1

39. ADP-D-glycero-D-manno-heptose epimerase (AGMHE), EC 5.1.3.20
   ADP-D-glycero-D-manno-heptose → ADP-L-glycero-D-manno-heptose  (cytosol)
   Genes: WP_073435387.1

Genes: WP_073435387.1, WP_073434134.1, WP_073434920.1, WP_073436926.1, WP_073436928.1, WP_073435395.1, WP_073436427.1, WP_073435394.1, WP_084541898.1, WP_073433285.1, WP_073433238.1, WP_073437125.1, WP_073437052.1, WP_073435396.1, WP_073436920.1, WP_073434310.1, WP_073433743.1, WP_073433825.1, WP_073433283.1, WP_073437049.1, WP_073437051.1, WP_008956801.1, WP_073433274.1, WP_073436196.1, WP_073437352.1